A KEGG organism pathway
Organism: Yokenella regensburgei (Prokaryotes > Bacteria > Enterobacteria > Yokenella)
The steps and any description are KEGG's general ones. This genome's genes are matched to them by orthology.

[Genes]
  HEC60_07285: IpaD/SipD/SspD family type III secretion system needle tip protein [K13287]
  sctA (HEC60_24980): type III secretion system needle tip protein SctA [K13287]
  HEC60_24985: hypothetical protein [K13286]
  sctE (HEC60_07295): type III secretion system translocon subunit SctE [K13285]
  sctE (HEC60_24990): type III secretion system translocon subunit SctE [K13285]

This pathway is Bacterial invasion of epithelial cells - Yokenella regensburgei.
KEGG pathway yre05100
Class: Human Diseases > Infectious disease: bacterial
